One subsystem of EMBL GEMs Hahella ganghwensis DSM 17046, a genome-scale metabolic model of Hahella ganghwensis DSM 17046: 7 reactions and 3 genes.
The model file names no subsystems; reactions are grouped by the subsystem or pathway that their identifiers have in BiGG, VMH, KEGG or MetaCyc, so a group may be only a fragment of its pathway.

1. 4 hydroxyphenylacetate 3 monooxygenase FADH2, EC 1.14.14.9
   FADH2 + O2 + 4-Hydroxyphenylacetate => FAD + H2O + 3-4-Dihydroxyphenylacetate  (cytosol)

2. 3 4 dihydroxyphenylacetate 2 3 dioxygenase, EC 1.13.11.15
   O2 + 3-4-Dihydroxyphenylacetate => H+ + 2-Hydroxy-5-carboxymethylmuconate-Semialdehyde  (cytosol)

3. 4 carboxy 2 hydroxymuconate 6 semialdehyde dehydrogenase, EC 1.2.1.60
   H2O + NAD+ + 2-Hydroxy-5-carboxymethylmuconate-Semialdehyde => 2 H+ + NADH + 5-Carboxymethyl-2-hydroxymuconate  (cytosol)
   Genes: WP_020409588.1

4. 5 carboxymethyl 2 hydroxymuconate delta isomerase, EC 5.3.3.10
   5-Carboxymethyl-2-hydroxymuconate => 5-Carboxy-2-oxohept-3-enedioate  (cytosol)
   Genes: WP_020405830.1

5. 5 carboxy 2 oxohept 3 enedioate decarboxylation
   H+ + 5-Carboxy-2-oxohept-3-enedioate => CO2 + 2-Hydroxyhepta-2-4-dienedioate  (cytosol)
   Genes: WP_020406296.1

6. 2hh24dd hydratase
   H2O + 2-Hydroxyhepta-2-4-dienedioate => 4-Hydroxy-2-ketopimelate  (cytosol)

7. 4h2kpi Lyase, EC 4.1.2.52
   4-Hydroxy-2-ketopimelate => Pyruvate + Succinic semialdehyde  (cytosol)

Subsystem: 4 hydroxyphenylacetate catabolism